MapMan bin: Protein homeostasis > ubiquitin-proteasome system > N-degron pathways > Ac/N-degron pathway > Doa10 E3 ubiquitin ligase complex > E2 ubiquitin-conjugating component Ubc33/34
Species: Malus domestica
Database: MapMan bin assignment (PLAZA 5.0)
Identifier: 19.2.1.1.1.3
Parent bin: Protein homeostasis > ubiquitin-proteasome system > N-degron pathways > Ac/N-degron pathway > Doa10 E3 ubiquitin ligase complex

Genes assigned to this bin (2):
- MD17G1154600
- MD09G1172300
